Organism: Cardamine hirsuta
Source: MapMan bin assignment (PLAZA 5.0)

N-linked (56):
CARHR281040, CARHR039740, CARHR134480, CARHR165260, CARHR017370, CARHR005090, CARHR041740, CARHR033630, CARHR268810, CARHR011840, CARHR193220, CARHR211000, CARHR106750, CARHR272700, CARHR017050, CARHR083870, CARHR069950, CARHR026770, CARHR060060, CARHR094680, CARHR144280, CARHR198360, CARHR291850, CARHR064810, CARHR084780,
CARHR224980, CARHR103100, CARHR021040, CARHR134470, CARHR135230, CARHR272680, CARHR057340, CARHR139870, CARHR205520, CARHR000180, CARHR277740, CARHR143130, CARHR050550, CARHR294030, CARHR272710, CARHR031580, CARHR136610, CARHR269800, CARHR067600, CARHR129690, CARHR150930, CARHR037780, CARHR167400, CARHR272720, CARHR097020,
CARHR072350, CARHR223240, CARHR087090, CARHR025120, CARHR012070, CARHR227730

O-linked (16):
CARHR266400, CARHR129800, CARHR079660, CARHR086090, CARHR019950, CARHR116220, CARHR024750, CARHR156570, CARHR068120, CARHR199940, CARHR276400, CARHR068430, CARHR078390, CARHR188220, CARHR116280, CARHR227640

MapMan bin: Protein modification > glycosylation
Identifier: 18.1
Parent bin: Protein modification
Child terms with annotated genes: Protein modification > glycosylation > N-linked glycosylation (56); Protein modification > glycosylation > O-linked glycosylation (16)
